Pathway: Biosynthesis of various plant secondary metabolites - Serratia bockelmannii K-L0007
KEGG pathway sboc00999
Organism: Serratia bockelmannii K-L0007
Derived from the reference map by orthology, which does not show that the pathway is active here.
Only part of this genome's gene assignments is listed here.
Class: Metabolism > Biosynthesis of other secondary metabolites

Reactions:
* L-Methionine => S-Adenosyl-L-methionine. Orthophosphate + Diphosphate + S-Adenosyl-L-methionine <=> ATP + L-Methionine + H2O (R00177, EC 2.5.1.6). Catalysed by S-adenosylmethionine synthetase: metK (ACSJLU_004147).
